DTTP biosynthesis in Pseudoflavonifractor capillosus ATCC 29799

Class: Pyrimidine metabolism. Proteins placed by automatic annotation (unreviewed entries).

Member: thymidylate synthase (EC 2.1.1.45). Genes: thyA (BACCAP_04406, A6P1N4)
  dUMP + (6R)-5,10-methylene-5,6,7,8-tetrahydrofolate = 7,8-dihydrofolate + dTMP [RHEA:12104]
